Regulon: MDP0000233283 targets
Species: Malus domestica
Database: PlantRegMap
Method: promoter scan with the factor's binding motif, no further support

Genes with the motif in their promoter (1633):
MDP0000004679, MDP0000007997, MDP0000022760, MDP0000033669, MDP0000033670, MDP0000049514, MDP0000052862, MDP0000071677, MDP0000075043, MDP0000090281, MDP0000094858, MDP0000095336, MDP0000119431, MDP0000119457, MDP0000119809, MDP0000119818, MDP0000119838, MDP0000119860, MDP0000119928, MDP0000120181, MDP0000120192, MDP0000120660, MDP0000120718, MDP0000120805, MDP0000120959,
MDP0000121171, MDP0000121461, MDP0000121607, MDP0000121822, MDP0000122099, MDP0000122478, MDP0000122641, MDP0000122691, MDP0000122734, MDP0000123025, MDP0000123174, MDP0000123562, MDP0000124203, MDP0000124356, MDP0000124624, MDP0000124654, MDP0000124718, MDP0000124883, MDP0000124884, MDP0000125777, MDP0000125850, MDP0000126042, MDP0000126331, MDP0000126405, MDP0000126441,
MDP0000126528, MDP0000126616, MDP0000126771, MDP0000127054, MDP0000127231, MDP0000127643, MDP0000128220, MDP0000128297, MDP0000128357, MDP0000128382, MDP0000128432, MDP0000128444, MDP0000128518, MDP0000128560, MDP0000128761, MDP0000128823, MDP0000128846, MDP0000128931, MDP0000128979, MDP0000129053, MDP0000129112, MDP0000129310, MDP0000129609, MDP0000129983, MDP0000130017,
MDP0000130412, MDP0000130635, MDP0000130769, MDP0000130952, MDP0000131161, MDP0000131322, MDP0000131366, MDP0000131947, MDP0000132293, MDP0000132302, MDP0000132340, MDP0000132412, MDP0000132475, MDP0000132692, MDP0000132698, MDP0000132999, MDP0000133105, MDP0000133164, MDP0000133301, MDP0000133537, MDP0000133675, MDP0000133687, MDP0000133854, MDP0000134234, MDP0000134284,
MDP0000134380, MDP0000134649, MDP0000134766, MDP0000134813, MDP0000134891, MDP0000134902, MDP0000134935, MDP0000135877, MDP0000136087, MDP0000136137, MDP0000136589, MDP0000136642, MDP0000136805, MDP0000136877, MDP0000136925, MDP0000137117, MDP0000137221, MDP0000137283, MDP0000137740, MDP0000137958, MDP0000138275, MDP0000138294, MDP0000138428, MDP0000138502, MDP0000138636,
MDP0000138860, MDP0000139111, MDP0000139465, MDP0000139714, MDP0000139758, MDP0000139977, MDP0000140112, MDP0000140330, MDP0000140421, MDP0000140424, MDP0000140519, MDP0000140596, MDP0000140721, MDP0000140769, MDP0000140942, MDP0000141134, MDP0000141180, MDP0000141228, MDP0000141283, MDP0000141330, MDP0000141601, MDP0000141605, MDP0000142719, MDP0000142786, MDP0000142873,
MDP0000143009, MDP0000143020, MDP0000143048, MDP0000143319, MDP0000143368, MDP0000143488, MDP0000143498, MDP0000143636, MDP0000143804, MDP0000143851, MDP0000143956, MDP0000144260, MDP0000144439, MDP0000144573, MDP0000144697, MDP0000144735, MDP0000145094, MDP0000145321, MDP0000145387, MDP0000145436, MDP0000145643, MDP0000145828, MDP0000146047, MDP0000146296, MDP0000146310,
MDP0000146452, MDP0000146605, MDP0000146680, MDP0000146837, MDP0000147397, MDP0000147492, MDP0000147538, MDP0000147906, MDP0000147916, MDP0000148030, MDP0000148156, MDP0000148317, MDP0000148331, MDP0000148484, MDP0000148659, MDP0000148778, MDP0000149080, MDP0000149101, MDP0000149250, MDP0000149254, MDP0000149262, MDP0000149509, MDP0000150087, MDP0000150479, MDP0000150842,
MDP0000151096, MDP0000151190, MDP0000151437, MDP0000151462, MDP0000151762, MDP0000152058, MDP0000152302, MDP0000152377, MDP0000152681, MDP0000152947, MDP0000153032, MDP0000153051, MDP0000153333, MDP0000153414, MDP0000153587, MDP0000153951, MDP0000154062, MDP0000154214, MDP0000154807, MDP0000154985, MDP0000154992, MDP0000155096, MDP0000155324, MDP0000155577, MDP0000155691,
MDP0000155922, MDP0000156082, MDP0000156156, MDP0000156387, MDP0000156511, MDP0000156670, MDP0000157110, MDP0000157192, MDP0000157209, MDP0000157380, MDP0000157560, MDP0000157647, MDP0000157854, MDP0000158057, MDP0000158169, MDP0000158305, MDP0000158374, MDP0000158451, MDP0000158651, MDP0000158911, MDP0000158992, MDP0000159062, MDP0000159463, MDP0000159742, MDP0000159933,
MDP0000159973, MDP0000160053, MDP0000160156, MDP0000160446, MDP0000160474, MDP0000160528, MDP0000160611, MDP0000161027, MDP0000161898, MDP0000162016, MDP0000162123, MDP0000162886, MDP0000163490, MDP0000163793, MDP0000163979, MDP0000164749, MDP0000164801, MDP0000164822, MDP0000164866, MDP0000164967, MDP0000165209, MDP0000165381, MDP0000165395, MDP0000165455, MDP0000165807,
MDP0000166089, MDP0000166138, MDP0000166481, MDP0000166542, MDP0000166636, MDP0000166657, MDP0000166779, MDP0000166808, MDP0000167080, MDP0000167175, MDP0000167744, MDP0000167857, MDP0000168402, MDP0000168459, MDP0000168972, MDP0000169079, MDP0000169252, MDP0000169446, MDP0000169473, MDP0000169747, MDP0000169926, MDP0000169985, MDP0000170101, MDP0000170162, MDP0000170225,
MDP0000170403, MDP0000170814, MDP0000171142, MDP0000171517, MDP0000171736, MDP0000171994, MDP0000172233, MDP0000172275, MDP0000172341, MDP0000172772, MDP0000173549, MDP0000174597, MDP0000174656, MDP0000174854, MDP0000175370, MDP0000177042, MDP0000177059, MDP0000177180, MDP0000177256, MDP0000177449, MDP0000177857, MDP0000177956, MDP0000178406, MDP0000178438, MDP0000178529,
MDP0000178582, MDP0000178598, MDP0000178719, MDP0000178874, MDP0000178896, MDP0000179388, MDP0000179500, MDP0000179533, MDP0000179705, MDP0000180018, MDP0000180338, MDP0000180882, MDP0000180936, MDP0000181044, MDP0000181081, MDP0000181264, MDP0000181370, MDP0000181583, MDP0000181628, MDP0000181630, MDP0000181657, MDP0000181794, MDP0000181867, MDP0000182835, MDP0000182859,
MDP0000183137, MDP0000183144, MDP0000183172, MDP0000183239, MDP0000183252, MDP0000183294, MDP0000183312, MDP0000183974, MDP0000184534, MDP0000184544, MDP0000184950, MDP0000185067, MDP0000185210, MDP0000185211, MDP0000185455, MDP0000185801, MDP0000186067, MDP0000186210, MDP0000186423, MDP0000186548, MDP0000186555, MDP0000186581, MDP0000186687, MDP0000186772, MDP0000186788,
MDP0000187053, MDP0000187279, MDP0000187349, MDP0000187904, MDP0000188069, MDP0000188276, MDP0000188756, MDP0000188760, MDP0000188873, MDP0000188912, MDP0000188968, MDP0000189389, MDP0000189841, MDP0000190336, MDP0000191201, MDP0000191423, MDP0000191500, MDP0000191609, MDP0000191666, MDP0000191931, MDP0000191967, MDP0000192427, MDP0000192775, MDP0000193415, MDP0000193700,
MDP0000193915, MDP0000194340, MDP0000194565, MDP0000194606, MDP0000194742, MDP0000194891, MDP0000195089, MDP0000195853, MDP0000196032, MDP0000196574, MDP0000196640, MDP0000196677, MDP0000196876, MDP0000197136, MDP0000197427, MDP0000197459, MDP0000197683, MDP0000197894, MDP0000198183, MDP0000198468, MDP0000198736, MDP0000198739, MDP0000198879, MDP0000198880, MDP0000198976,
MDP0000198994, MDP0000199073, MDP0000199531, MDP0000199671, MDP0000199853, MDP0000199958, MDP0000199962, MDP0000200176, MDP0000200429, MDP0000200585, MDP0000200662, MDP0000200927, MDP0000201197, MDP0000201240, MDP0000201271, MDP0000201464, MDP0000201485, MDP0000201509, MDP0000201510, MDP0000201554, MDP0000201862, MDP0000202627, MDP0000202740, MDP0000202888, MDP0000203067,
MDP0000203189, MDP0000203360, MDP0000203619, MDP0000203641, MDP0000203685, MDP0000203723, MDP0000203823, MDP0000203950, MDP0000204234, MDP0000204278, MDP0000204289, MDP0000204437, MDP0000204533, MDP0000204586, MDP0000204639, MDP0000204795, MDP0000204864, MDP0000205035, MDP0000205157, MDP0000205297, MDP0000205500, MDP0000205654, MDP0000205662, MDP0000205797, MDP0000206202,
MDP0000206430, MDP0000206559, MDP0000206819, MDP0000207099, MDP0000207110, MDP0000207309, MDP0000207324, MDP0000207486, MDP0000207557, MDP0000207633, MDP0000207727, MDP0000207761, MDP0000207888, MDP0000208090, MDP0000208135, MDP0000208152, MDP0000208242, MDP0000208601, MDP0000209263, MDP0000209319, MDP0000209621, MDP0000209716, MDP0000210064, MDP0000210119, MDP0000210137,
MDP0000210317, MDP0000210528, MDP0000210875, MDP0000210968, MDP0000210980, MDP0000211018, MDP0000211135, MDP0000211153, MDP0000211372, MDP0000211680, MDP0000212045, MDP0000212068, MDP0000212109, MDP0000212140, MDP0000212163, MDP0000212172, MDP0000212331, MDP0000212510, MDP0000212527, MDP0000212543, MDP0000212901, MDP0000212912, MDP0000213069, MDP0000213080, MDP0000213095,
MDP0000213252, MDP0000213404, MDP0000213448, MDP0000213892, MDP0000213942, MDP0000214160, MDP0000214252, MDP0000214339, MDP0000214352, MDP0000214875, MDP0000215063, MDP0000215259, MDP0000215297, MDP0000215754, MDP0000215760, MDP0000215780, MDP0000215781, MDP0000215896, MDP0000215948, MDP0000216339, MDP0000216403, MDP0000216447, MDP0000216636, MDP0000216728, MDP0000217001,
MDP0000217213, MDP0000217384, MDP0000217561, MDP0000218090, MDP0000218122, MDP0000218302, MDP0000218748, MDP0000218911, MDP0000218957, MDP0000219010, MDP0000219282, MDP0000219284, MDP0000219296, MDP0000219312, MDP0000219569, MDP0000219778, MDP0000219833, MDP0000219893, MDP0000219994, MDP0000220301, MDP0000220343, MDP0000220469, MDP0000220705, MDP0000220708, MDP0000221016,
MDP0000221335, MDP0000221379, MDP0000221444, MDP0000221498, MDP0000221511, MDP0000221603, MDP0000221656, MDP0000221660, MDP0000221702, MDP0000221766, MDP0000221794, MDP0000221961, MDP0000221964, MDP0000222167, MDP0000222814, MDP0000223082, MDP0000223111, MDP0000223177, MDP0000223220, MDP0000223241, MDP0000224073, MDP0000224150, MDP0000224428, MDP0000224491, MDP0000224603,
MDP0000224892, MDP0000225219, MDP0000225544, MDP0000226082, MDP0000226096, MDP0000226193, MDP0000226675, MDP0000227235, MDP0000227454, MDP0000227547, MDP0000227665, MDP0000227818, MDP0000228118, MDP0000228398, MDP0000228505, MDP0000228671, MDP0000228673, MDP0000228832, MDP0000228861, MDP0000229742, MDP0000229894, MDP0000230534, MDP0000230602, MDP0000230641, MDP0000230709,
MDP0000230835, MDP0000230986, MDP0000230996, MDP0000231033, MDP0000231054, MDP0000231084, MDP0000231245, MDP0000231254, MDP0000231477, MDP0000231620, MDP0000231711, MDP0000231718, MDP0000231783, MDP0000231845, MDP0000232080, MDP0000232209, MDP0000232330, MDP0000232899, MDP0000232977, MDP0000233293, MDP0000233439, MDP0000233483, MDP0000233569, MDP0000233580, MDP0000233691,
MDP0000233907, MDP0000233926, MDP0000234073, MDP0000234164, MDP0000234265, MDP0000234291, MDP0000234709, MDP0000234847, MDP0000235068, MDP0000235213, MDP0000235330, MDP0000235373, MDP0000235407, MDP0000235446, MDP0000235683, MDP0000236521, MDP0000236565, MDP0000237085, MDP0000237086, MDP0000237113, MDP0000237387, MDP0000237393, MDP0000237441, MDP0000237536, MDP0000237740,
MDP0000237977, MDP0000238119, MDP0000238209, MDP0000238262, MDP0000238295, MDP0000238896, MDP0000239038, MDP0000239059, MDP0000239243, MDP0000239393, MDP0000239405, MDP0000239423, MDP0000239505, MDP0000239645, MDP0000239811, MDP0000240115, MDP0000240663, MDP0000240826, MDP0000241237, MDP0000241432, MDP0000242118, MDP0000242788, MDP0000242848, MDP0000243138, MDP0000243290,
MDP0000243501, MDP0000243559, MDP0000243738, MDP0000243758, MDP0000243940, MDP0000244117, MDP0000244739, MDP0000244800, MDP0000245076, MDP0000245441, MDP0000245483, MDP0000245584, MDP0000245975, MDP0000246297, MDP0000246697, MDP0000246812, MDP0000246887, MDP0000246967, MDP0000247573, MDP0000248100, MDP0000248112, MDP0000248442, MDP0000248567, MDP0000248682, MDP0000248687,
MDP0000249104, MDP0000249250, MDP0000249260, MDP0000249275, MDP0000249285, MDP0000249348, MDP0000250077, MDP0000250239, MDP0000250504, MDP0000250526, MDP0000250928, MDP0000251137, MDP0000251215, MDP0000251253, MDP0000251398, MDP0000252069, MDP0000252087, MDP0000252256, MDP0000252328, MDP0000252419, MDP0000252438, MDP0000252819, MDP0000253160, MDP0000253211, MDP0000253332,
MDP0000253343, MDP0000253362, MDP0000253397, MDP0000253428, MDP0000253900, MDP0000253926, MDP0000254558, MDP0000254584, MDP0000254610, MDP0000255034, MDP0000255163, MDP0000255295, MDP0000255883, MDP0000255954, MDP0000256017, MDP0000256195, MDP0000256828, MDP0000256835, MDP0000256999, MDP0000257107, MDP0000257425, MDP0000257539, MDP0000257608, MDP0000257781, MDP0000257867,
MDP0000257911, MDP0000257938, MDP0000257968, MDP0000257987, MDP0000258980, MDP0000258983, MDP0000259212, MDP0000259307, MDP0000259369, MDP0000259453, MDP0000259511, MDP0000259831, MDP0000260995, MDP0000261185, MDP0000261257, MDP0000261327, MDP0000261644, MDP0000261721, MDP0000261904, MDP0000262508, MDP0000262738, MDP0000262848, MDP0000262990, MDP0000263096, MDP0000263311,
MDP0000263444, MDP0000263485, MDP0000263882, MDP0000263959, MDP0000264124, MDP0000264476, MDP0000264731, MDP0000264889, MDP0000265073, MDP0000265117, MDP0000265398, MDP0000265604, MDP0000265616, MDP0000265651, MDP0000265699, MDP0000265787, MDP0000265859, MDP0000266100, MDP0000266176, MDP0000266288, MDP0000266398, MDP0000266661, MDP0000267128, MDP0000267664, MDP0000267783,
MDP0000268061, MDP0000268498, MDP0000268518, MDP0000269135, MDP0000269231, MDP0000269374, MDP0000269690, MDP0000269936, MDP0000270036, MDP0000270052, MDP0000270134, MDP0000270251, MDP0000270443, MDP0000270499, MDP0000270684, MDP0000271667, MDP0000271851, MDP0000271924, MDP0000272120, MDP0000272394, MDP0000272661, MDP0000273124, MDP0000273157, MDP0000273645, MDP0000274149,
MDP0000274319, MDP0000274495, MDP0000274848, MDP0000274867, MDP0000274901, MDP0000275260, MDP0000275284, MDP0000275583, MDP0000275660, MDP0000276133, MDP0000276278, MDP0000276626, MDP0000276770, MDP0000276976, MDP0000277064, MDP0000277095, MDP0000277184, MDP0000277460, MDP0000277827, MDP0000277847, MDP0000278254, MDP0000278441, MDP0000278502, MDP0000278619, MDP0000279087,
MDP0000279149, MDP0000279178, MDP0000279461, MDP0000279516, MDP0000280165, MDP0000280469, MDP0000280551, MDP0000280601, MDP0000280674, MDP0000280819, MDP0000280885, MDP0000280970, MDP0000281233, MDP0000281264, MDP0000281627, MDP0000281711, MDP0000281885, MDP0000281934, MDP0000282271, MDP0000282274, MDP0000282278, MDP0000282435, MDP0000282628, MDP0000282789, MDP0000282950,
MDP0000283106, MDP0000283206, MDP0000283292, MDP0000283879, MDP0000284129, MDP0000284145, MDP0000284245, MDP0000284296, MDP0000284896, MDP0000284946, MDP0000285017, MDP0000285110, MDP0000285624, MDP0000286160, MDP0000286238, MDP0000286274, MDP0000286298, MDP0000286321, MDP0000286390, MDP0000286452, MDP0000287066, MDP0000287289, MDP0000287735, MDP0000289260, MDP0000289353,
MDP0000289668, MDP0000289755, MDP0000289874, MDP0000289926, MDP0000290061, MDP0000290476, MDP0000290481, MDP0000290919, MDP0000290997, MDP0000291154, MDP0000291502, MDP0000291544, MDP0000292484, MDP0000292537, MDP0000293001, MDP0000293269, MDP0000293276, MDP0000293613, MDP0000293881, MDP0000294097, MDP0000294379, MDP0000294547, MDP0000294673, MDP0000294799, MDP0000294868,
MDP0000294984, MDP0000295077, MDP0000295227, MDP0000295590, MDP0000295606, MDP0000295641, MDP0000295793, MDP0000295807, MDP0000296344, MDP0000296508, MDP0000296542, MDP0000296604, MDP0000296747, MDP0000296805, MDP0000296865, MDP0000296971, MDP0000297052, MDP0000297059, MDP0000297391, MDP0000297452, MDP0000297511, MDP0000297646, MDP0000297821, MDP0000297881, MDP0000297929,
MDP0000298072, MDP0000298286, MDP0000298414, MDP0000298555, MDP0000298638, MDP0000298815, MDP0000299090, MDP0000299365, MDP0000299430, MDP0000299444, MDP0000299633, MDP0000299639, MDP0000300272, MDP0000300454, MDP0000300496, MDP0000300596, MDP0000300610, MDP0000300696, MDP0000301169, MDP0000301194, MDP0000301226, MDP0000301909, MDP0000302570, MDP0000302749, MDP0000303035,
MDP0000303078, MDP0000303097, MDP0000303386, MDP0000303449, MDP0000303463, MDP0000303509, MDP0000303782, MDP0000304263, MDP0000304419, MDP0000304428, MDP0000304451, MDP0000304650, MDP0000304689, MDP0000305249, MDP0000305349, MDP0000305567, MDP0000305814, MDP0000306017, MDP0000306032, MDP0000306144, MDP0000306786, MDP0000307564, MDP0000307691, MDP0000307912, MDP0000308180,
MDP0000308205, MDP0000308279, MDP0000308670, MDP0000308722, MDP0000308771, MDP0000308829, MDP0000309192, MDP0000309310, MDP0000309445, MDP0000309544, MDP0000309661, MDP0000309760, MDP0000309992, MDP0000310111, MDP0000310268, MDP0000310619, MDP0000310871, MDP0000311007, MDP0000311033, MDP0000311086, MDP0000311130, MDP0000311145, MDP0000311512, MDP0000311558, MDP0000311696,
MDP0000311698, MDP0000312014, MDP0000312022, MDP0000312091, MDP0000312143, MDP0000312509, MDP0000313283, MDP0000313434, MDP0000313504, MDP0000314156, MDP0000314223, MDP0000314606, MDP0000314684, MDP0000314739, MDP0000314884, MDP0000314968, MDP0000315014, MDP0000315025, MDP0000315114, MDP0000315264, MDP0000315398, MDP0000315487, MDP0000315895, MDP0000315980, MDP0000316281,
MDP0000316703, MDP0000316942, MDP0000317555, MDP0000317594, MDP0000317816, MDP0000318035, MDP0000318339, MDP0000318389, MDP0000318455, MDP0000318487, MDP0000318702, MDP0000318977, MDP0000319019, MDP0000319105, MDP0000319110, MDP0000319147, MDP0000319299, MDP0000319333, MDP0000319566, MDP0000319629, MDP0000320093, MDP0000320124, MDP0000320360, MDP0000320510, MDP0000320656,
MDP0000320778, MDP0000321001, MDP0000321160, MDP0000321244, MDP0000321588, MDP0000321946, MDP0000321967, MDP0000322091, MDP0000322388, MDP0000322439, MDP0000322576, MDP0000322650, MDP0000323375, MDP0000324375, MDP0000324635, MDP0000325328, MDP0000325582, MDP0000326288, MDP0000326822, MDP0000327088, MDP0000327154, MDP0000327504, MDP0000327709, MDP0000327971, MDP0000328560,
MDP0000328833, MDP0000329147, MDP0000329192, MDP0000329552, MDP0000329654, MDP0000329941, MDP0000329942, MDP0000329986, MDP0000330134, MDP0000330164, MDP0000330738, MDP0000331149, MDP0000331309, MDP0000331380, MDP0000332757, MDP0000333050, MDP0000334150, MDP0000334850, MDP0000334857, MDP0000335063, MDP0000336201, MDP0000337041, MDP0000337985, MDP0000338411, MDP0000338511,
MDP0000340257, MDP0000342186, MDP0000343460, MDP0000344211, MDP0000345553, MDP0000348003, MDP0000348011, MDP0000348613, MDP0000349130, MDP0000349573, MDP0000350229, MDP0000350570, MDP0000351801, MDP0000351855, MDP0000352165, MDP0000352672, MDP0000352790, MDP0000352815, MDP0000353281, MDP0000353801, MDP0000354364, MDP0000354366, MDP0000355064, MDP0000355236, MDP0000355717,
MDP0000357753, MDP0000357857, MDP0000357884, MDP0000358548, MDP0000358659, MDP0000358798, MDP0000358867, MDP0000358949, MDP0000358962, MDP0000359042, MDP0000359336, MDP0000359773, MDP0000361139, MDP0000361449, MDP0000362044, MDP0000362929, MDP0000363273, MDP0000364750, MDP0000365927, MDP0000368043, MDP0000368098, MDP0000368197, MDP0000368415, MDP0000368496, MDP0000369610,
MDP0000371724, MDP0000372904, MDP0000375160, MDP0000377291, MDP0000379288, MDP0000379429, MDP0000380467, MDP0000381662, MDP0000383262, MDP0000385086, MDP0000385168, MDP0000386726, MDP0000388537, MDP0000389745, MDP0000390773, MDP0000392459, MDP0000394813, MDP0000394861, MDP0000396340, MDP0000396530, MDP0000398639, MDP0000399295, MDP0000399301, MDP0000400108, MDP0000402583,
MDP0000402781, MDP0000402954, MDP0000405003, MDP0000405300, MDP0000408310, MDP0000409495, MDP0000410447, MDP0000411403, MDP0000413959, MDP0000414898, MDP0000415081, MDP0000415109, MDP0000418827, MDP0000419297, MDP0000420612, MDP0000420878, MDP0000421946, MDP0000422832, MDP0000425942, MDP0000428396, MDP0000430682, MDP0000431232, MDP0000431419, MDP0000432072, MDP0000437485,
MDP0000437997, MDP0000439660, MDP0000440829, MDP0000443053, MDP0000446835, MDP0000452499, MDP0000453114, MDP0000460066, MDP0000460119, MDP0000461883, MDP0000461913, MDP0000462413, MDP0000469256, MDP0000471879, MDP0000473309, MDP0000473323, MDP0000473694, MDP0000474919, MDP0000476333, MDP0000481448, MDP0000482585, MDP0000487241, MDP0000487738, MDP0000488395, MDP0000489011,
MDP0000490525, MDP0000491593, MDP0000492359, MDP0000492954, MDP0000493188, MDP0000493355, MDP0000496604, MDP0000497168, MDP0000497691, MDP0000498356, MDP0000499214, MDP0000501226, MDP0000501474, MDP0000501504, MDP0000503341, MDP0000503723, MDP0000504670, MDP0000505414, MDP0000506508, MDP0000507001, MDP0000509120, MDP0000510393, MDP0000511642, MDP0000513891, MDP0000515800,
MDP0000522643, MDP0000522996, MDP0000523104, MDP0000523602, MDP0000527046, MDP0000527615, MDP0000527966, MDP0000528658, MDP0000529471, MDP0000529836, MDP0000530786, MDP0000532759, MDP0000533076, MDP0000535637, MDP0000536442, MDP0000538004, MDP0000538912, MDP0000540373, MDP0000543764, MDP0000551179, MDP0000552270, MDP0000552812, MDP0000553826, MDP0000557254, MDP0000557551,
MDP0000558200, MDP0000560702, MDP0000561437, MDP0000562934, MDP0000565128, MDP0000565238, MDP0000566126, MDP0000566415, MDP0000567418, MDP0000567844, MDP0000567960, MDP0000568273, MDP0000568449, MDP0000568913, MDP0000569169, MDP0000569936, MDP0000570037, MDP0000570816, MDP0000572781, MDP0000573485, MDP0000576756, MDP0000580900, MDP0000580952, MDP0000581417, MDP0000581661,
MDP0000586136, MDP0000588667, MDP0000588755, MDP0000591370, MDP0000593263, MDP0000594632, MDP0000595295, MDP0000595826, MDP0000597222, MDP0000599427, MDP0000601734, MDP0000602435, MDP0000604493, MDP0000610242, MDP0000610716, MDP0000612864, MDP0000616804, MDP0000618700, MDP0000619822, MDP0000621460, MDP0000622085, MDP0000622392, MDP0000623330, MDP0000629767, MDP0000630281,
MDP0000630439, MDP0000634475, MDP0000634676, MDP0000636355, MDP0000642077, MDP0000643216, MDP0000643547, MDP0000643607, MDP0000644620, MDP0000646610, MDP0000649175, MDP0000649508, MDP0000649987, MDP0000651617, MDP0000651885, MDP0000652898, MDP0000653365, MDP0000654783, MDP0000656794, MDP0000657082, MDP0000657507, MDP0000659191, MDP0000659695, MDP0000660594, MDP0000660892,
MDP0000664222, MDP0000665658, MDP0000665685, MDP0000668354, MDP0000669078, MDP0000669738, MDP0000674305, MDP0000677008, MDP0000677258, MDP0000679320, MDP0000679545, MDP0000681809, MDP0000682739, MDP0000684831, MDP0000686969, MDP0000687458, MDP0000688415, MDP0000688643, MDP0000689946, MDP0000690140, MDP0000691472, MDP0000691718, MDP0000692845, MDP0000693042, MDP0000694565,
MDP0000695875, MDP0000699888, MDP0000700267, MDP0000700875, MDP0000702542, MDP0000703834, MDP0000708887, MDP0000710481, MDP0000710578, MDP0000711374, MDP0000712717, MDP0000714571, MDP0000714834, MDP0000716645, MDP0000716794, MDP0000723229, MDP0000724110, MDP0000724726, MDP0000726890, MDP0000729984, MDP0000730693, MDP0000731123, MDP0000732058, MDP0000736508, MDP0000736762,
MDP0000738476, MDP0000738603, MDP0000739171, MDP0000739359, MDP0000739900, MDP0000744725, MDP0000750318, MDP0000750489, MDP0000752092, MDP0000752579, MDP0000755270, MDP0000755280, MDP0000755796, MDP0000756983, MDP0000759797, MDP0000760802, MDP0000761327, MDP0000761359, MDP0000762895, MDP0000764137, MDP0000764227, MDP0000764740, MDP0000766214, MDP0000766241, MDP0000767216,
MDP0000768772, MDP0000769702, MDP0000770059, MDP0000771647, MDP0000772535, MDP0000773021, MDP0000773674, MDP0000774025, MDP0000781460, MDP0000783034, MDP0000783420, MDP0000784187, MDP0000785223, MDP0000786463, MDP0000787137, MDP0000787281, MDP0000787701, MDP0000788345, MDP0000789750, MDP0000789992, MDP0000792394, MDP0000793744, MDP0000796794, MDP0000797194, MDP0000798662,
MDP0000798964, MDP0000799753, MDP0000800386, MDP0000802237, MDP0000803194, MDP0000804361, MDP0000804929, MDP0000805615, MDP0000807458, MDP0000807498, MDP0000807796, MDP0000809746, MDP0000810262, MDP0000812416, MDP0000813710, MDP0000815327, MDP0000818500, MDP0000819112, MDP0000820227, MDP0000824044, MDP0000825978, MDP0000826052, MDP0000827008, MDP0000828007, MDP0000828027,
MDP0000829375, MDP0000829670, MDP0000829925, MDP0000831505, MDP0000831840, MDP0000832081, MDP0000833391, MDP0000834630, MDP0000835413, MDP0000835914, MDP0000838695, MDP0000839021, MDP0000839291, MDP0000839295, MDP0000839414, MDP0000840152, MDP0000840330, MDP0000840417, MDP0000842120, MDP0000842314, MDP0000842815, MDP0000843913, MDP0000844351, MDP0000846070, MDP0000846907,
MDP0000846959, MDP0000851370, MDP0000852334, MDP0000853568, MDP0000853943, MDP0000854142, MDP0000854437, MDP0000856032, MDP0000857317, MDP0000857775, MDP0000859052, MDP0000860613, MDP0000861205, MDP0000862169, MDP0000863049, MDP0000864421, MDP0000864525, MDP0000864658, MDP0000865807, MDP0000868962, MDP0000871011, MDP0000871206, MDP0000871207, MDP0000872094, MDP0000872370,
MDP0000874928, MDP0000875867, MDP0000879912, MDP0000879985, MDP0000880838, MDP0000881805, MDP0000884186, MDP0000884780, MDP0000885236, MDP0000888095, MDP0000888912, MDP0000890854, MDP0000895639, MDP0000896198, MDP0000896455, MDP0000897253, MDP0000897594, MDP0000899251, MDP0000899392, MDP0000900422, MDP0000902193, MDP0000902960, MDP0000903417, MDP0000907631, MDP0000909991,
MDP0000910106, MDP0000911385, MDP0000916403, MDP0000918502, MDP0000921612, MDP0000922313, MDP0000923102, MDP0000923628, MDP0000927934, MDP0000928829, MDP0000929144, MDP0000930498, MDP0000930755, MDP0000930760, MDP0000932374, MDP0000932888, MDP0000932913, MDP0000933010, MDP0000934638, MDP0000935120, MDP0000936819, MDP0000940086, MDP0000940110, MDP0000940828, MDP0000942663,
MDP0000942678, MDP0000943643, MDP0000943929, MDP0000947744, MDP0000950609, MDP0000951714, MDP0000951802, MDP0000952005
